# RNA degradation - Isoalcanivorax pacificus
KEGG pathway apac03018
Organism: Isoalcanivorax pacificus (Prokaryotes > Bacteria > other Gammaproteobacteria > Isoalcanivorax)
Genes are placed on KEGG's reference pathway by orthology. The organism may not use every step.
Class: Genetic Information Processing > Folding, sorting and degradation

Genes:
S7S_01100: RNA pyrophosphohydrolase [K08311; EC 3.6.1.-]
S7S_08380: phosphoric diester hydrolase [K08300; EC 3.1.26.12]
S7S_13495: ATP-dependent RNA helicase RhlB [K03732; EC 5.6.2.7]
S7S_11990: enolase 1 [K01689; EC 4.2.1.11]
S7S_16470: polynucleotide phosphorylase/polyadenylase [K00962; EC 2.7.7.8]
S7S_06395: ATP-dependent RNA helicase [K11927; EC 5.6.2.7]
S7S_15700: ribonuclease R [K12573; EC 3.1.13.1]
S7S_12985: ATP-dependent RNA helicase [K05592; EC 5.6.2.7]
S7S_06135: ATP-dependent DNA helicase RecQ [K03654; EC 5.6.2.4]
rho (S7S_02020): transcription termination factor Rho [K03628]
S7S_16595: chaperone protein DnaK [K04043]
S7S_05050: 60 kDa chaperonin [K04077; EC 5.6.1.7]
S7S_15750: Host factor Hfq [K03666]
S7S_02035: polyphosphate kinase [K00937; EC 2.7.4.1]
S7S_15930: poly(A) polymerase [K00970; EC 2.7.7.19]
